GDP-L-fucose biosynthesis via de novo pathway in Burhinus bistriatus

Class: Nucleotide-sugar biosynthesis. Proteins placed by automatic annotation (unreviewed entries).

Sub-pathway: GDP-L-fucose from GDP-alpha-D-mannose
Step 1 of 2: GDP-mannose 4,6-dehydratase (EC 4.2.1.47). Genes: Gmds (BURBIS_R11954, A0A7K4TE10)
  GDP-alpha-D-mannose = GDP-4-dehydro-alpha-D-rhamnose + H2O [RHEA:23820]
Step 2 of 2: GDP-L-fucose synthase (EC 1.1.1.271). Genes: Tsta3 (BURBIS_R02444, A0A7K4T7W0)
  GDP-beta-L-fucose + NADP(+) = GDP-4-dehydro-alpha-D-rhamnose + NADPH + H(+) [RHEA:18885]
